1-deoxy-D-xylulose 5-phosphate biosynthesis in Clostridium thermopalmarium DSM 5974

Class: Metabolic intermediate biosynthesis. Proteins placed by automatic annotation (unreviewed entries).

Sub-pathway: 1-deoxy-D-xylulose 5-phosphate from D-glyceraldehyde 3-phosphate and pyruvate
Step 1 of 1: 1-deoxy-D-xylulose-5-phosphate synthase (EC 2.2.1.7). Genes: dxs_1 (CPAL_07550, A0A2T0AWV0)
  D-glyceraldehyde 3-phosphate + pyruvate + H(+) = 1-deoxy-D-xylulose 5-phosphate + CO2 [RHEA:12605]
